A KEGG organism pathway
Organism: Pseudomonas germanica (Prokaryotes > Bacteria > other Gammaproteobacteria > Pseudomonas)
The steps and any description are KEGG's general ones. This genome's genes are matched to them by orthology.
Only part of this genome's gene assignments is listed here.

Reactions
* D-Galactose <=> alpha-D-Galactose (R10619, EC 5.1.3.3). Catalysed by aldose 1-epimerase: J0G10_19915.
* D-Galactonate => 2-Dehydro-3-deoxy-D-galactonate. D-Galactonate <=> 2-Dehydro-3-deoxy-D-galactonate + H2O (R03033, EC 4.2.1.6). Catalysed by galactonate dehydratase: dgoD (J0G10_22050).
* alpha-D-Glucose <=> alpha-D-Glucose 6-phosphate. ATP + alpha-D-Glucose <=> ADP + alpha-D-Glucose 6-phosphate (R01786, EC 2.7.1.2). Catalysed by glucokinase: J0G10_24095.
* D-Glucose 1-phosphate <=> UDP-glucose. UTP + D-Glucose 1-phosphate <=> Diphosphate + UDP-glucose (R00289, EC 2.7.7.9). Catalysed by UTP--glucose-1-phosphate uridylyltransferase: galU (J0G10_17000), galU (J0G10_20630).
* D-Glucose 1-phosphate <=> alpha-D-Glucose 6-phosphate (R00959, EC 5.4.2.2). Catalysed by phosphoglucomutase: J0G10_16545; phosphomannomutase / phosphoglucomutase: J0G10_00120, J0G10_21770.

This pathway is Galactose metabolism - Pseudomonas germanica.
KEGG pathway pgf00052
Class: Metabolism > Carbohydrate metabolism

Modules complete in this genome
* Galactonate degradation, De Ley-Doudoroff pathway, galactonate => glycerate-3P (M00552)
